Starch and sucrose metabolism - Candidatus Pelagibacter sp. IMCC9063
KEGG pathway pel00500
Organism: Candidatus Pelagibacter sp. IMCC9063 (Prokaryotes > Bacteria > Alphaproteobacteria > Pelagibacter)
Derived from the reference map by orthology, which does not show that the pathway is active here.
Class: Metabolism > Carbohydrate metabolism

## Reactions
  D-Glucose 1-phosphate => UDP-glucose. UTP + D-Glucose 1-phosphate <=> Diphosphate + UDP-glucose (R00289, EC 2.7.7.9). Catalysed by UTP--glucose-1-phosphate uridylyltransferase: SAR11G3_01194.
  D-Glucose 1-phosphate <=> D-Glucose 6-phosphate (R08639, EC 5.4.2.2). Catalysed by phosphomannomutase / phosphoglucomutase: SAR11G3_01287.
  D-Glucose 1-phosphate => CDP-glucose. CTP + D-Glucose 1-phosphate <=> Diphosphate + CDP-glucose (R00956, EC 2.7.7.33). Catalysed by glucose-1-phosphate cytidylyltransferase: SAR11G3_00082.
  D-Glucose 6-phosphate <=> D-Fructose 6-phosphate (R00771, EC 5.3.1.9). Catalysed by glucose-6-phosphate isomerase: SAR11G3_00650.
  Cellulose => Cellodextrin. Cellulose + H2O <=> Cellulose + Cellodextrin (R11307, EC 3.2.1.4). Catalysed by endoglucanase: SAR11G3_00011.
  Cellodextrin <=> Cellobiose (R11308, EC 3.2.1.4). Catalysed by endoglucanase: SAR11G3_00011.
